# Cytoskeleton organisation > nuclear dynamics

Organism: Dioscorea dumetorum
Source: MapMan bin assignment (PLAZA 5.0)

Cytoskeleton organisation > nuclear dynamics > nuclear envelope to cytoskeleton bridging (1):
DDU693G0495

Cytoskeleton organisation > nuclear dynamics > nuclear movement (5):
DDU473G0192, DDU256G0356, DDU775G0342, DDU049G0378, DDU374G0015

Cytoskeleton organisation > nuclear dynamics > nuclear shape determination (8):
- DDU750G0006
- DDU222G0024
- DDU479G0004
- DDU256G0583
- DDU556G0921
- DDU526G0132
- DDU565G0426
- DDU879G0147

Identifier: 20.4
Parent bin: Cytoskeleton organisation
Child terms with annotated genes: Cytoskeleton organisation > nuclear dynamics > nuclear envelope to cytoskeleton bridging (1); Cytoskeleton organisation > nuclear dynamics > nuclear movement (5); Cytoskeleton organisation > nuclear dynamics > nuclear shape determination (8)
